# Peroxisome - Artemia franciscana
KEGG pathway afra04146
Organism: Artemia franciscana (Eukaryotes > Animals > other Arthropods > Crustaceans)
Genes are placed on KEGG's reference pathway by orthology. The organism may not use every step.
Only part of this genome's gene assignments is listed here.
Class: Cellular Processes > Transport and catabolism

Peroxisomes are essential organelles that play a key role in redox signalling and lipid homeostasis. They contribute to many crucial metabolic processes such as fatty acid oxidation, biosynthesis of ether lipids and free radical detoxification. The biogenesis of peroxisomes starts with the early peroxins PEX3, PEX16 and PEX19 and proceeds via several steps. The import of membrane proteins into peroxisomes needs PEX19 for recognition, targeting and insertion via docking at PEX3. Matrix proteins in the cytosol are recognized by peroxisomal targeting signals (PTS) and transported to the docking complex at the peroxisomal membrane. Peroxisomes' deficiencies lead to severe and often fatal inherited peroxisomal disorders (PD). PDs are usually classified in two groups. The first group is disorders of peroxisome biogenesis which include Zellweger syndrome, and the second group is single peroxisomal enzyme deficiencies.

[Interactions and regulation (reference wiring, genes placed by orthology)]
* Key: -> activation, -| inhibition, => induced expression, =| repressed expression, --- binding, -+- dissociation, ..> indirect effect, -/- lost interaction, ... state change.
* 136027993 [PEX1] is linked to 136034745 [PEX6] (relation type not given)
* Pex13 is linked to Pex14 (relation type not given)
* 136029996 [PEX5] is linked to Pex14 (relation type not given)

[Genes]
* 136035574: isocitrate dehydrogenase [NADP], mitochondrial-like [K00031; EC 1.1.1.42]
* Idh (136035670): isocitrate dehydrogenase [NADP] cytoplasmic-like [K00031; EC 1.1.1.42]
* 136028074: uncharacterized protein LOC136028074 isoform X1 [K00106; EC 1.17.1.4, 1.17.3.2]
* ry (136029422): xanthine dehydrogenase\/oxidase-like isoform X1 [K00106; EC 1.17.1.4, 1.17.3.2]
* ACOX1 (136031979): acyl-coenzyme A oxidase 1-like isoform X1 [K00232; EC 1.3.3.6]
* Acox3 (136039760): peroxisomal acyl-coenzyme A oxidase 3-like [K00232; EC 1.3.3.6]
* Daao1 (136033608): D-aspartate oxidase-like isoform X1 [K00272; EC 1.4.3.1]
* Daao2 (136032985): D-aspartate oxidase-like [K00273; EC 1.4.3.3]
* 136035647: phytanoyl-CoA dioxygenase, peroxisomal-like [K00477; EC 1.14.11.18]
* 136037144: carnitine O-acetyltransferase-like isoform X1 [K00624; EC 2.3.1.7]
* 136032914: mevalonate kinase-like isoform X1 [K00869; EC 2.7.1.36]
* 136039861: malonyl-CoA decarboxylase, mitochondrial-like isoform X1 [K01578; EC 4.1.1.9]
* 136041022: hydroxymethylglutaryl-CoA lyase, mitochondrial-like isoform X1 [K01640; EC 4.1.3.4]
* Amacr (136037651): alpha-methylacyl-CoA racemase-like isoform X1 [K01796; EC 5.1.99.4]
* 136032219: long-chain-fatty-acid--CoA ligase 1-like isoform X1 [K01897; EC 6.2.1.3]
* Acsl (136033179): long-chain-fatty-acid--CoA ligase 4-like [K01897; EC 6.2.1.3]
* 136035160: long-chain-fatty-acid--CoA ligase 1-like [K01897; EC 6.2.1.3]
* 136037209: catalase-like [K03781; EC 1.11.1.6]
* 136039193: catalase-like [K03781; EC 1.11.1.6]
* 136039218: catalase-like isoform X1 [K03781; EC 1.11.1.6]
* Sod2 (136030376): superoxide dismutase [Mn], mitochondrial-like [K04564; EC 1.15.1.1]
* 136028186: uncharacterized protein LOC136028186 [K04565; EC 1.15.1.1]
* 136035083: superoxide dismutase [Cu-Zn]-like [K04565; EC 1.15.1.1]
* 136039552: uncharacterized protein LOC136039552 isoform X1 [K04565; EC 1.15.1.1]
* Sod1 (136043872): superoxide dismutase [Cu-Zn]-like [K04565; EC 1.15.1.1]
* 136032893: ATP-binding cassette sub-family D member 2-like isoform X1 [K05676; EC 7.6.2.4]
* 136032924: ATP-binding cassette sub-family D member 1-like [K05676; EC 7.6.2.4]
* Pmp70 (136034600): ATP-binding cassette sub-family D member 3-like isoform X1 [K05677; EC 7.6.2.4]
* 136041590: lysosomal cobalamin transporter ABCD4-like [K05678; EC 7.6.2.8]
* 136027368: peroxisomal carnitine O-octanoyltransferase-like isoform X1 [K05940; EC 2.3.1.137]
* Pex2 (136035247): peroxisome biogenesis factor 2-like isoform X1 [K06664; EC 2.3.2.27, 2.3.2.36]
* 136026294: sterol carrier protein 2-like isoform X1 [K08764; EC 2.3.1.176]
* Dhrs4 (136034474): dehydrogenase/reductase SDR family member 4 [K11147; EC 1.1.-.-]
* Hacl (136026541): 2-hydroxyacyl-CoA lyase 1-like isoform X1 [K12261; EC 4.1.2.63]
* 136039060: peroxisomal multifunctional enzyme type 2-like [K12405; EC 1.1.1.-, 4.2.1.107, 4.2.1.119]
* 136039254: peroxisomal multifunctional enzyme type 2-like [K12405; EC 1.1.1.-, 4.2.1.107, 4.2.1.119]
* 136027394: delta(3,5)-Delta(2,4)-dienoyl-CoA isomerase, mitochondrial-like [K12663; EC 5.3.3.21]
* 136033148: enoyl-CoA delta isomerase 2-like isoform X1 [K13239; EC 5.3.3.8]
* 136040638: phosphomevalonate kinase-like [K13273; EC 2.7.4.2]
* 136035646: peroxiredoxin 2-like [K13279; EC 1.11.1.24]
* 136042905: peroxiredoxin-1-like [K13279; EC 1.11.1.24]
* 136027347: glutathione S-transferase kappa 1-like [K13299; EC 2.5.1.18]
* Pex16 (136025358): peroxin-16 [K13335]
* 136038693: peroxin-3 [K13336]
* Pex19 (136030429): peroxin-19 [K13337]
* 136027993: peroxin-1 [K13338; EC 3.6.4.-]
* 136034745: peroxin-6 [K13339; EC 3.6.4.-]
* 136029996: peroxin-5 [K13342]
* Pex14 (136027448): peroxin-14 [K13343]
* Pex13 (136038250): peroxin-13 [K13344]
* Pex12 (136026153): peroxin-12 [K13345]
* 136036706: uncharacterized protein LOC136036706 [K13346; EC 2.3.2.27]
* 136030179: protein Mpv17-like [K13348]
* 136034617: peroxisomal membrane protein 4 [K13350]
* 136026246: peroxisomal membrane protein 11B-like isoform X1 [K13352]
* 136033721: acyl-coenzyme A diphosphatase NUDT19-like [K13355; EC 3.6.1.77]
* 136025321: putative fatty acyl-CoA reductase CG5065 isoform X1 [K13356; EC 1.2.1.84]
* 136028826: putative fatty acyl-CoA reductase CG5065 [K13356; EC 1.2.1.84]
* 136032027: putative fatty acyl-CoA reductase CG5065 [K13356; EC 1.2.1.84]
* 136033074: putative fatty acyl-CoA reductase CG5065 [K13356; EC 1.2.1.84]
* 136036295: putative fatty acyl-CoA reductase CG5065 [K13356; EC 1.2.1.84]
* 136036299: putative fatty acyl-CoA reductase CG5065 isoform X1 [K13356; EC 1.2.1.84]
* 136036950: putative fatty acyl-CoA reductase CG5065 [K13356; EC 1.2.1.84]
* 136040077: putative fatty acyl-CoA reductase CG5065 [K13356; EC 1.2.1.84]
